Organism: Setaria italica
Source: MapMan bin assignment (PLAZA 5.0)

Genes assigned to this bin (3):
- Seita.9G148500
- Seita.5G145400
- Seita.3G244900

MapMan bin: Protein translocation > nucleus > nucleocytoplasmic transport > Ran-activating protein (Ran-GAP)
Identifier: 23.5.1.4
Parent bin: Protein translocation > nucleus > nucleocytoplasmic transport
